7-cyano-7-deazaguanine biosynthesis in Actinacidiphila glaucinigra

Class: Purine metabolism. Proteins placed by automatic annotation (unreviewed entries).

Member: 6-carboxytetrahydropterin synthase (EC 4.1.2.50). Genes: SAMN05216252_13018 (A0A239N335)
  7,8-dihydroneopterin 3'-triphosphate + H2O = 6-carboxy-5,6,7,8-tetrahydropterin + triphosphate + acetaldehyde + 2 H(+) [RHEA:27966]
